L-proline biosynthesis in Kluyveromyces dobzhanskii CBS 2104

Class: Amino-acid biosynthesis. Proteins placed by automatic annotation (unreviewed entries).

Sub-pathway: L-glutamate 5-semialdehyde from L-glutamate
Step 2 of 2: glutamate-5-semialdehyde dehydrogenase (EC 1.2.1.41). Genes: KLDO_g3572 (A0A0A8LAR8)
  L-glutamate 5-semialdehyde + phosphate + NADP(+) = L-glutamyl 5-phosphate + NADPH + H(+) [RHEA:19541]

Sub-pathway: L-glutamate 5-semialdehyde from L-ornithine
Step 1 of 1: ornithine aminotransferase (EC 2.6.1.13). Genes: KLDO_g569 (A0A0A8L256)
  a 2-oxocarboxylate + L-ornithine = L-glutamate 5-semialdehyde + an L-alpha-amino acid [RHEA:13877]

Sub-pathway: L-proline from L-glutamate 5-semialdehyde
Step 1 of 1: pyrroline-5-carboxylate reductase (EC 1.5.1.2). Genes: KLDO_g2038 (A0A0A8L4I0)
  L-proline + NADP(+) = (S)-1-pyrroline-5-carboxylate + NADPH + 2 H(+) [RHEA:14109]
